TRNA-queuosine biosynthesis in Calditerricola satsumensis

Class: tRNA modification. Proteins placed by automatic annotation (unreviewed entries).

Member: preQ1 synthase (EC 1.7.1.13). Genes: queF (GCM10007043_02900, A0A8J3BAS1)
  7-aminomethyl-7-carbaguanine + 2 NADP(+) = 7-cyano-7-carbaguanine + 2 NADPH + 3 H(+) [RHEA:13409]
Member: tRNA-guanosine(34) preQ1 transglycosylase (EC 2.4.2.29). Genes: tgt (GCM10007043_14560, A0A8J3BCY7)
  7-aminomethyl-7-carbaguanine + guanosine(34) in tRNA = 7-aminomethyl-7-carbaguanosine(34) in tRNA + guanine [RHEA:24104]
Member: S-adenosylmethionine:tRNA ribosyltransferase-isomerase (EC 2.4.99.17). Genes: queA (GCM10007043_14570, A0A8J3FBG8)
  7-aminomethyl-7-carbaguanosine(34) in tRNA + S-adenosyl-L-methionine = epoxyqueuosine(34) in tRNA + adenine + L-methionine + 2 H(+) [RHEA:32155]
Member: epoxyqueuosine reductase (EC 1.17.99.6). Genes: queG (GCM10007043_00100, A0A8J3FC77)
  epoxyqueuosine(34) in tRNA + AH2 = queuosine(34) in tRNA + A + H2O [RHEA:32159]
